A KEGG organism pathway
Organism: Winslowiella toletana (Prokaryotes > Bacteria > Enterobacteria > Winslowiella)
Projected from a reference pathway through KEGG orthologs, so not all of it need apply to this organism.

Reactions
  Daidzin => Daidzein. Daidzin + H2O <=> Daidzein + beta-D-Glucose (R13051, EC 3.2.1.21). Catalysed by beta-glucosidase: bglX (RIN69_07720).
  Genistin => Genistein. Genistin + H2O <=> Genistein + beta-D-Glucose (R13052, EC 3.2.1.21). Catalysed by beta-glucosidase: bglX.
  Isoquercitrin => Quercetin. Isoquercitrin + H2O <=> Quercetin + beta-D-Glucose (R13065, EC 3.2.1.21). Catalysed by beta-glucosidase: bglX.
  Naringenin 7-O-beta-D-glucoside => Naringenin. Naringenin 7-O-beta-D-glucoside + H2O <=> Naringenin + beta-D-Glucose (R13081, EC 3.2.1.21). Catalysed by beta-glucosidase: bglX.

The pathway described above: Degradation of flavonoids - Winslowiella toletana
KEGG pathway eto00946
Class: Metabolism > Biosynthesis of other secondary metabolites
